Pathway: cortisol biosynthetic pathway
Species: Heterocephalus glaber
Database: Rat Genome Database Pathway Ontology annotations
Description: Those metabolic reactions involved in the synthesis of cortisol, a C21 glucocorticoid produced in the middle zone, the zona fasciculata, of the adrenal cortex from cholesterol as the precursor. It plays important roles in the metabolism of carbohydrates and other nutrients.
Identifier: PW:0000774
Parent terms: is a glucocorticoid biosynthetic pathway
Evidence codes: ISO sequence orthology

Genes annotated directly (7):
- Cyp11a1 (cytochrome P450 family 11 subfamily A member 1): ISO PMID:17926129
- Cyp17a1 (cytochrome P450 family 17 subfamily A member 1): ISO PMID:17926129
- Cyp21a2 (cytochrome P450 family 21 subfamily A member 2): ISO PMID:15583024
- Fdx1 (ferredoxin 1): ISO PMID:18821018
- Fdxr (ferredoxin reductase): ISO PMID:18821018
- Por (cytochrome p450 oxidoreductase): ISO PMID:17926129
- Star (steroidogenic acute regulatory protein): ISO PMID:18821018
